Methylglyoxal degradation in Parahoeflea olei

Class: Secondary metabolite metabolism. Proteins placed by automatic annotation (unreviewed entries).

Sub-pathway: (R)-lactate from methylglyoxal
Step 2 of 2: hydroxyacylglutathione hydrolase (EC 3.1.2.6). Genes: gloB (AWJ14_21485, A0A1C1YXS1)
  an S-(2-hydroxyacyl)glutathione + H2O = a 2-hydroxy carboxylate + glutathione + H(+) [RHEA:21864]
